Organism: Vagococcus zengguangii. Proteins placed by automatic annotation (unreviewed entries).

Sub-pathway: L-histidine from 5-phospho-alpha-D-ribose 1-diphosphate
Step 8 of 9: histidinol-phosphatase (EC 3.1.3.15). Genes: FA707_00620 (A0A4D7CSC7)
  L-histidinol phosphate + H2O = L-histidinol + phosphate [RHEA:14465]

Pathway: L-histidine biosynthesis (amino-acid biosynthesis) in Vagococcus zengguangii.
